Pathway: Lysine biosynthesis - Pseudomonas kermanshahensis
KEGG pathway pkm00300
Organism: Pseudomonas kermanshahensis (Prokaryotes > Bacteria > other Gammaproteobacteria > Pseudomonas)
Projected from a reference pathway through KEGG orthologs, so not all of it need apply to this organism.
Only part of this genome's gene assignments is listed here.
Class: Metabolism > Amino acid metabolism

## Lysine biosynthesis, succinyl-DAP pathway, aspartate => lysine (module M00016, complete in this genome)
(1) L-Aspartate => 4-Phospho-L-aspartate. ATP + L-Aspartate <=> ADP + 4-Phospho-L-aspartate (R00480, EC 2.7.2.4). Catalysed by aspartate kinase: PZ739_20645.
(2) 4-Phospho-L-aspartate => L-Aspartate 4-semialdehyde. L-Aspartate 4-semialdehyde + Orthophosphate + NADP+ <=> 4-Phospho-L-aspartate + NADPH + H+ (R02291, EC 1.2.1.11). Catalysed by aspartate-semialdehyde dehydrogenase: asd (PZ739_07655).
(3) L-Aspartate 4-semialdehyde => (2S,4S)-4-Hydroxy-2,3,4,5-tetrahydrodipicolinate. L-Aspartate 4-semialdehyde + Pyruvate <=> (2S,4S)-4-Hydroxy-2,3,4,5-tetrahydrodipicolinate + H2O (R10147, EC 4.3.3.7). Catalysed by 4-hydroxy-tetrahydrodipicolinate synthase: PZ739_07885, PZ739_17860, PZ739_21305, dapA (PZ739_21510).
(4) (2S,4S)-4-Hydroxy-2,3,4,5-tetrahydrodipicolinate => 2,3,4,5-Tetrahydrodipicolinate. 2,3,4,5-Tetrahydrodipicolinate + NAD+ + H2O <=> (2S,4S)-4-Hydroxy-2,3,4,5-tetrahydrodipicolinate + NADH + H+ (R04198, EC 1.17.1.8). Catalysed by 4-hydroxy-tetrahydrodipicolinate reductase: dapB (PZ739_24325). Alternatively: 2,3,4,5-Tetrahydrodipicolinate + NADP+ + H2O <=> (2S,4S)-4-Hydroxy-2,3,4,5-tetrahydrodipicolinate + NADPH + H+ (R04199, EC 1.17.1.8). Catalysed by 4-hydroxy-tetrahydrodipicolinate reductase: dapB.
(5) 2,3,4,5-Tetrahydrodipicolinate => N-Succinyl-2-L-amino-6-oxoheptanedioate. Succinyl-CoA + 2,3,4,5-Tetrahydrodipicolinate + H2O <=> CoA + N-Succinyl-2-L-amino-6-oxoheptanedioate (R04365, EC 2.3.1.117). Catalysed by 2,3,4,5-tetrahydropyridine-2,6-dicarboxylate N-succinyltransferase: dapD (PZ739_05630).
(6) N-Succinyl-2-L-amino-6-oxoheptanedioate <=> N-Succinyl-LL-2,6-diaminoheptanedioate. N-Succinyl-LL-2,6-diaminoheptanedioate + 2-Oxoglutarate <=> N-Succinyl-2-L-amino-6-oxoheptanedioate + L-Glutamate (R04475, EC 2.6.1.17). Catalysed by acetylornithine/N-succinyldiaminopimelate aminotransferase: PZ739_01920; N-succinyldiaminopimelate aminotransferase: dapC (PZ739_05645).
(7) N-Succinyl-LL-2,6-diaminoheptanedioate => LL-2,6-Diaminoheptanedioate. N-Succinyl-LL-2,6-diaminoheptanedioate + H2O <=> Succinate + LL-2,6-Diaminoheptanedioate (R02734, EC 3.5.1.18). Catalysed by succinyl-diaminopimelate desuccinylase: dapE (PZ739_05605).
(8) LL-2,6-Diaminoheptanedioate <=> meso-2,6-Diaminoheptanedioate (R02735, EC 5.1.1.7). Catalysed by diaminopimelate epimerase: dapF (PZ739_26930).
(9) meso-2,6-Diaminoheptanedioate => L-Lysine. meso-2,6-Diaminoheptanedioate <=> L-Lysine + CO2 (R00451, EC 4.1.1.20). Catalysed by diaminopimelate decarboxylase: lysA (PZ739_26925).

## Further reactions
* meso-2,6-Diaminoheptanedioate => UDP-N-acetylmuramoyl-L-alanyl-gamma-D-glutamyl-meso-2,6-diaminopimelate. ATP + UDP-N-acetylmuramoyl-L-alanyl-D-glutamate + meso-2,6-Diaminoheptanedioate <=> ADP + Orthophosphate + UDP-N-acetylmuramoyl-L-alanyl-gamma-D-glutamyl-meso-2,6-diaminopimelate (R02788, EC 6.3.2.13). Catalysed by UDP-N-acetylmuramoyl-L-alanyl-D-glutamate--2,6-diaminopimelate ligase: PZ739_23225.
* UDP-N-acetylmuramoyl-L-alanyl-gamma-D-glutamyl-meso-2,6-diaminopimelate => UDP-N-acetylmuramoyl-L-alanyl-D-glutamyl-6-carboxy-L-lysyl-D-alanyl-D-alanine. ATP + UDP-N-acetylmuramoyl-L-alanyl-gamma-D-glutamyl-meso-2,6-diaminopimelate + D-Alanyl-D-alanine <=> ADP + Orthophosphate + UDP-N-acetylmuramoyl-L-alanyl-D-glutamyl-6-carboxy-L-lysyl-D-alanyl-D-alanine (R04617, EC 6.3.2.10). Catalysed by UDP-N-acetylmuramoyl-tripeptide--D-alanyl-D-alanine ligase: PZ739_23220.
* L-Homoserine <=> L-Aspartate 4-semialdehyde. L-Homoserine + NAD+ <=> L-Aspartate 4-semialdehyde + NADH + H+ (R01773, EC 1.1.1.3). Catalysed by homoserine dehydrogenase: PZ739_05345, PZ739_11045.
* L-Homoserine <=> L-Aspartate 4-semialdehyde. L-Homoserine + NADP+ <=> L-Aspartate 4-semialdehyde + NADPH + H+ (R01775, EC 1.1.1.3). Catalysed by homoserine dehydrogenase: PZ739_05345, PZ739_11045.

## Modules complete in this genome
* Lysine biosynthesis, succinyl-DAP pathway, aspartate => lysine (M00016)
